Arginine and proline metabolism in unclassified Ruminococcaceae (metagenomic species pangenome msp_0957)
Subsystem of Gut microbiome atlas model msp_0957, a genome-scale metabolic model of unclassified Ruminococcaceae (metagenomic species pangenome msp_0957). It holds 18 reactions.
The model file names no subsystems; reactions are grouped by the subsystem or pathway that their identifiers have in BiGG, VMH, KEGG or MetaCyc, so a group may be only a fragment of its pathway.

- L-Arginine + H+ -> CO2 + Agmatine in the cytosol. L-Arginine carboxy-lyase (EC 4.1.1.19), no gene assigned.
- H2O + N-Acetylornithine -> Acetate + Ornithine in the cytosol. N2-Acetyl-L-ornithine amidohydrolase (EC 3.5.1.14, 3.5.1.16), no gene assigned.
- Ornithine + H+ -> CO2 + Putrescine in the cytosol. L-Ornithine carboxy-lyase (EC 4.1.1.17), no gene assigned.
- 2-Oxoglutarate + Putrescine <-> L-Glutamate + 4-Aminobutanal in the cytosol. putrescine:2-oxoglutarate aminotransferase (EC 2.6.1.29, 2.6.1.82), no gene assigned.
- ATP + L-Glutamate + H+ <-> ADP + L-Glutamyl 5-phosphate in the cytosol. ATP:L-glutamate 5-phosphotransferase (EC 2.7.2.11), no gene assigned.
- NADP + Phosphate + L-Glutamate5-semialdehyde <-> NADPH + L-Glutamyl 5-phosphate in the cytosol. L-Glutamate-5-semialdehyde:NADP+ 5-oxidoreductase (phosphorylationg) (EC 1.2.1.41), no gene assigned.
- Acetyl-CoA + L-Glutamate -> CoA + H+ + N-Acetyl-L-glutamate in the cytosol. Acetyl-CoA:L-glutamate N-acetyltransferase (EC 2.3.1.1), no gene assigned.
- L-Glutamate + N-Acetylornithine <-> Ornithine + N-Acetyl-L-glutamate in the cytosol. N2-Acetyl-L-ornithine:L-glutamate N-acetyltransferase (EC 2.3.1.35), no gene assigned.
- ATP + H+ + N-Acetyl-L-glutamate <-> ADP + n-acetylglutamyl-phosphate in the cytosol. ATP:N-acetyl-L-glutamate 5-phosphotransferase (EC 2.7.2.8), no gene assigned.
- NADP + Phosphate + 2-Acetamido-5-oxopentanoate <-> NADPH + n-acetylglutamyl-phosphate in the cytosol. N-Acetyl-L-glutamate-5-semialdehyde:NADP+ 5-oxidoreductase (EC 1.2.1.38), no gene assigned.
- 2-Oxoglutarate + N-Acetylornithine <-> L-Glutamate + 2-Acetamido-5-oxopentanoate in the cytosol. N2-Acetyl-L-ornithine:2-oxoglutarate aminotransferase (EC 2.6.1.11), no gene assigned.
- H2O + NAD + 4-Aminobutanal -> NADH + 2 H+ + GABA in the cytosol. 4-aminobutanal:NAD+ 1-oxidoreductase (EC 1.2.1.19, 1.2.1.3), no gene assigned.
- NAD + L-Proline <-> NADH + H+ + 1-Pyrroline-5-carboxylate in the cytosol. L-Proline:NAD+ 5-oxidoreductase (EC 1.5.1.2), no gene assigned.
- NADP + L-Proline <-> NADPH + H+ + 1-Pyrroline-5-carboxylate in the cytosol. L-Proline:NADP+ 5-oxidoreductase (EC 1.5.1.2), no gene assigned.
- H2O + O2 + Spermidine -> H2O2 + 4-Aminobutanal + 1,3-Propanediamine in the cytosol. Spermidine:(acceptor) oxidoreductase (EC 1.5.99.6), no gene assigned.
- NAD + trans-4-Hydroxy-L-proline <-> NADH + H+ + 3-Hydroxy-L-1-pyrroline-5-carboxylate in the cytosol. trans-4-Hydroxy-L-proline:NAD+ 5-oxidoreductase (EC 1.5.1.2, 1.5.1.12), no gene assigned.
- NADP + trans-4-Hydroxy-L-proline <-> NADPH + H+ + 3-Hydroxy-L-1-pyrroline-5-carboxylate in the cytosol. trans-4-Hydroxy-L-proline:NADP+ 5-oxidoreductase (EC 1.5.1.2, 1.5.1.12), no gene assigned.
- H2O + O2 + gamma-L-Glutamylputrescine -> NH3 + H2O2 + gamma-glutamyl-gamma-butyraldehyde in the cytosol. rxn05124 (EC 1.4.3.-), no gene assigned.